D-Amino acid metabolism - Candidatus Nitrotoga sp. AM1P
KEGG pathway nim00470
Organism: Candidatus Nitrotoga sp. AM1P (Prokaryotes > Bacteria > Betaproteobacteria > Nitrotoga)
Derived from the reference map by orthology, which does not show that the pathway is active here.
Class: Metabolism > Metabolism of other amino acids

Reactions
  D-Ornithine <=> 5-Amino-2-oxopentanoic acid. D-Ornithine + 2-Oxo acid <=> 5-Amino-2-oxopentanoic acid + D-Amino acid (R02459, EC 2.6.1.21). Catalysed by D-alanine transaminase: W01_08690.
  D-Arginine <=> 5-Guanidino-2-oxopentanoate. D-Arginine + 2-Oxo acid <=> 5-Guanidino-2-oxopentanoate + D-Amino acid (R02924, EC 2.6.1.21). Catalysed by D-alanine transaminase: W01_08690.
  L-Alanine <=> D-Alanine (R00401, EC 5.1.1.1). Catalysed by alanine racemase: dadX (W01_25360).
  D-Alanine <=> Pyruvate. D-Alanine + 2-Oxoglutarate <=> Pyruvate + D-Glutamate (R01148, EC 2.6.1.21). Catalysed by D-alanine transaminase: W01_08690.
  D-Alanine => D-Alanyl-D-alanine. ATP + 2 D-Alanine <=> ADP + Orthophosphate + D-Alanyl-D-alanine (R01150, EC 6.3.2.4). Catalysed by D-alanine-D-alanine ligase: ddl1 (W01_19500).
  D-Alanine <=> Pyruvate. D-Amino acid + Pyruvate <=> 2-Oxo acid + D-Alanine (R01344, EC 2.6.1.21). Catalysed by D-alanine transaminase: W01_08690.
  D-Glutamate => UDP-N-acetylmuramoyl-L-alanyl-D-glutamate. ATP + UDP-N-acetylmuramoyl-L-alanine + D-Glutamate <=> ADP + Orthophosphate + UDP-N-acetylmuramoyl-L-alanyl-D-glutamate (R02783, EC 6.3.2.9). Catalysed by UDP-N-acetylmuramoylalanine--D-glutamate ligase: murD (W01_19550).
  D-Phenylalanine <=> Phenylpyruvate. D-Phenylalanine + 2-Oxoglutarate <=> Phenylpyruvate + D-Glutamate (R01582, EC 2.6.1.21). Catalysed by D-alanine transaminase: W01_08690.
  LL-2,6-Diaminoheptanedioate <=> meso-2,6-Diaminoheptanedioate (R02735, EC 5.1.1.7). Catalysed by diaminopimelate epimerase: dapF (W01_18930).
  meso-2,6-Diaminoheptanedioate => L-Lysine. meso-2,6-Diaminoheptanedioate <=> L-Lysine + CO2 (R00451, EC 4.1.1.20). Catalysed by diaminopimelate decarboxylase: lysA (W01_13940).
  D-Lysine => 6-Amino-2-oxohexanoate. D-Lysine + 2-Oxo acid <=> 6-Amino-2-oxohexanoate + D-Amino acid (R02851, EC 2.6.1.21). Catalysed by D-alanine transaminase: W01_08690.
